(R)-pantothenate biosynthesis in Hirsutella minnesotensis 3608

Class: Cofactor biosynthesis. Proteins placed by automatic annotation (unreviewed entries).

Sub-pathway: (R)-pantoate from 3-methyl-2-oxobutanoate
Step 1 of 2: 3-methyl-2-oxobutanoate hydroxymethyltransferase (EC 2.1.2.11). Genes: HIM_05994 (A0A0F8A536)
  (6R)-5,10-methylene-5,6,7,8-tetrahydrofolate + 3-methyl-2-oxobutanoate + H2O = 2-dehydropantoate + (6S)-5,6,7,8-tetrahydrofolate [RHEA:11824]
